Organism: Sphingobium indicum UT26S, genome GCF_000091125.1 (Alphaproteobacteria); 33 of 33 orthologous groups of one pathway present.

- RplA, Ribosomal protein L1 (COG0081): SJA_RS12910 (WP_013040887.1, 232 aa)
- RplB, Ribosomal protein L2 (COG0090): SJA_RS02975 (WP_013039174.1, 278 aa)
- RplC, Ribosomal protein L3 (COG0087): SJA_RS02960 (WP_007686585.1, 251 aa)
- RplD, Ribosomal protein L4 (COG0088): SJA_RS02965 (WP_007686583.1, 207 aa)
- RplE, Ribosomal protein L5 (COG0094): SJA_RS03020 (WP_007686565.1, 190 aa)
- RplF, Ribosomal protein L6P/L9E (COG0097): SJA_RS03035 (WP_007686562.1, 177 aa)
- RplI, Ribosomal protein L9 (COG0359): SJA_RS07525 (WP_013039941.1, 198 aa)
- RplJ, Ribosomal protein L10 (COG0244): SJA_RS13945 (WP_007687448.1, 171 aa)
- RplK, Ribosomal protein L11 (COG0080): SJA_RS12905 (WP_013040886.1, 143 aa)
- RplL, Ribosomal protein L7/L12 (COG0222): SJA_RS13950 (WP_013041061.1, 126 aa)
- RplM, Ribosomal protein L13 (COG0102): SJA_RS02855 (WP_007686594.1, 159 aa)
- RplN, Ribosomal protein L14 (COG0093): SJA_RS03010 (WP_007686569.1, 122 aa)
- RplO, Ribosomal protein L15 (COG0200): SJA_RS03055 (WP_013039178.1, 178 aa)
- RplP, Ribosomal protein L16/L10AE (COG0197): SJA_RS02995 (WP_007686573.1, 143 aa)
- RplQ, Ribosomal protein L17 (COG0203): SJA_RS02725 (WP_007686677.1, 141 aa)
- RplR, Ribosomal protein L18 (COG0256): SJA_RS03040 (WP_007686561.1, 117 aa)
- RplS, Ribosomal protein L19 (COG0335): SJA_RS04975 (WP_007687146.1, 122 aa)
- RplT, Ribosomal protein L20 (COG0292): SJA_RS16305 (WP_007689504.1, 120 aa)
- RplU, Ribosomal protein L21 (COG0261): SJA_RS12930 (WP_007683601.1, 98 aa)
- RplV, Ribosomal protein L22 (COG0091): SJA_RS02985 (WP_007686575.1, 127 aa)
- RplW, Ribosomal protein L23 (COG0089): SJA_RS02970 (WP_013039173.1, 105 aa)
- RplX, Ribosomal protein L24 (COG0198): SJA_RS03015 (WP_007686567.1, 103 aa)
- RplY, Ribosomal protein L25 (general stress protein Ctc) (COG1825): SJA_RS08470 (WP_007685708.1, 204 aa)
- RpmA, Ribosomal protein L27 (COG0211): SJA_RS12935 (WP_007683600.1, 89 aa)
- RpmB, Ribosomal protein L28 (COG0227): SJA_RS13890 (WP_007687480.1, 97 aa)
- RpmC, Ribosomal protein L29 (COG0255): SJA_RS03000 (WP_007686572.1, 67 aa)
- RpmD, Ribosomal protein L30/L7E (COG1841): SJA_RS03050 (WP_013039177.1, 58 aa)
- RpmE, Ribosomal protein L31 (COG0254): SJA_RS11410 (WP_007687040.1, 74 aa)
- RpmF, Ribosomal protein L32 (COG0333): SJA_RS15275 (WP_007687984.1, 59 aa)
- RpmG, Ribosomal protein L33 (COG0267): SJA_RS00520 (WP_007687342.1, 55 aa)
- RpmH, Ribosomal protein L34 (COG0230): SJA_RS03615 (WP_007683189.1, 44 aa)
- RpmI, Ribosomal protein L35 (COG0291): SJA_RS16300 (WP_007689506.1, 67 aa)
- RpmJ, Ribosomal protein L36 (COG0257): SJA_RS15820 (WP_004210176.1, 41 aa)

Pathway or system: Ribosome 50S subunit.
